Purine and Pyrimidine Biosynthesis in Pseudonocardia ammonioxydans CGMCC 4 1877
Subsystem of EMBL GEMs Pseudonocardia ammonioxydans CGMCC 4 1877, a genome-scale metabolic model of Pseudonocardia ammonioxydans CGMCC 4 1877. It holds 23 reactions and 28 genes.
The model file names no subsystems; reactions are grouped by the subsystem or pathway that their identifiers have in BiGG, VMH, KEGG or MetaCyc, so a group may be only a fragment of its pathway.

1. Adenylosuccinate synthase, EC 6.3.4.4
   L-Aspartate + GTP + IMP → N6-(1,2-Dicarboxyethyl)-AMP + GDP + 2 H+ + Phosphate  (cytosol)
   Genes: WP_093341563.1

2. Adenylsuccinate lyase, EC 4.3.2.2
   N6-(1,2-Dicarboxyethyl)-AMP ⇌ AMP + Fumarate  (cytosol)
   Genes: WP_093343353.1

3. Adenylosuccinate lyase, EC 4.3.2.2
   (S)-2-[5-Amino-1-(5-phospho-D-ribosyl)imidazole-4-carboxamido]succinate ⇌ 5-Amino-1-(5-Phospho-D-ribosyl)imidazole-4-carboxamide + Fumarate  (cytosol)
   Genes: WP_093343353.1

4. Phosphoribosylaminoimidazolecarboxamide formyltransferase, EC 2.1.2.3
   10-Formyltetrahydrofolate + 5-Amino-1-(5-Phospho-D-ribosyl)imidazole-4-carboxamide ⇌ 5-Formamido-1-(5-phospho-D-ribosyl)imidazole-4-carboxamide + 5,6,7,8-Tetrahydrofolate  (cytosol)
   Genes: WP_093340604.1

5. IMP cyclohydrolase, EC 3.5.4.10
   H2O + IMP ⇌ 5-Formamido-1-(5-phospho-D-ribosyl)imidazole-4-carboxamide  (cytosol)
   Genes: WP_093340604.1

6. Phosphoribosylglycinamide formyltransferase, EC 2.1.2.2
   10-Formyltetrahydrofolate + N1-(5-Phospho-D-ribosyl)glycinamide ⇌ N2-Formyl-N1-(5-phospho-D-ribosyl)glycinamide + H+ + 5,6,7,8-Tetrahydrofolate  (cytosol)
   Genes: WP_093340601.1

7. Phosphoribosylformylglycinamidine synthase, EC 6.3.5.3
   ATP + N2-Formyl-N1-(5-phospho-D-ribosyl)glycinamide + L-Glutamine + H2O → ADP + 2-(Formamido)-N1-(5-phospho-D-ribosyl)acetamidine + L-Glutamate + H+ + Phosphate  (cytosol)
   Genes: WP_093355726.1 or (WP_093343312.1 and WP_093343581.1)

8. Phosphoribosylaminoimidazole synthase, EC 6.3.3.1
   ATP + 2-(Formamido)-N1-(5-phospho-D-ribosyl)acetamidine → ADP + 5-amino-1-(5-phospho-D-ribosyl)imidazole + 2 H+ + Phosphate  (cytosol)
   Genes: WP_093343303.1

9. Phosphoribosylaminoimidazole carboxylase, EC 6.3.4.18
   5-amino-1-(5-phospho-D-ribosyl)imidazole + ATP + Bicarbonate → 5-phosphoribosyl-5-carboxyaminoimidazole + ADP + H+ + Phosphate  (cytosol)
   Genes: WP_093342371.1

10. Phosphoribosylaminoimidazole carboxylase (mutase rxn), EC 5.4.99.18
   5-amino-1-(5-phospho-D-ribosyl)imidazole-4-carboxylate ⇌ 5-phosphoribosyl-5-carboxyaminoimidazole  (cytosol)
   Genes: WP_093342371.1

11. Aspartate carbamoyltransferase, EC 2.1.3.2
   L-Aspartate + Carbamoyl phosphate → N-Carbamoyl-L-aspartate + H+ + Phosphate  (cytosol)
   Genes: WP_093344487.1

12. Dihydroorotase, EC 3.5.2.3
   (S)-Dihydroorotate + H2O ⇌ N-Carbamoyl-L-aspartate + H+  (cytosol)
   Genes: WP_093344485.1 or WP_093356544.1

13. Dihydoorotic acid dehydrogenase (quinone8)
   (S)-Dihydroorotate + Ubiquinone-8 → Orotate + Ubiquinol-8  (cytosol)
   Genes: WP_093353052.1

14. Orotate phosphoribosyltransferase, EC 2.4.2.10
   Orotidine 5'-phosphate + Diphosphate ⇌ Orotate + 5-Phospho-alpha-D-ribose 1-diphosphate  (cytosol)
   Genes: WP_093341594.1

15. Glutamine phosphoribosyldiphosphate amidotransferase, EC 2.4.2.14
   L-Glutamine + H2O + 5-Phospho-alpha-D-ribose 1-diphosphate → L-Glutamate + Diphosphate + 5-Phospho-beta-D-ribosylamine  (cytosol)
   Genes: WP_093343306.1 or WP_093350420.1

16. Phosphoribosylglycinamide synthase, EC 6.3.4.13
   ATP + Glycine + 5-Phospho-beta-D-ribosylamine ⇌ ADP + N1-(5-Phospho-D-ribosyl)glycinamide + H+ + Phosphate  (cytosol)
   Genes: WP_093343368.1

17. GAR transformylase-T, EC 2.1.2.-
   ATP + Formate + N1-(5-Phospho-D-ribosyl)glycinamide → ADP + N2-Formyl-N1-(5-phospho-D-ribosyl)glycinamide + H+ + Phosphate  (cytosol)
   Genes: WP_093344423.1

18. Dihydroorotic acid (menaquinone-8)
   (S)-Dihydroorotate + Menaquinone 8 → Menaquinol 8 + Orotate  (cytosol)
   Genes: WP_093353052.1

19. IMP dehydrogenase, EC 1.1.1.205
   H2O + IMP + NAD+ → H+ + NADH + Xanthosine 5'-phosphate  (cytosol)
   Genes: WP_093341734.1 or WP_093343125.1 or (WP_093339209.1 and WP_093347869.1 and WP_093347872.1)

20. GMP synthase, EC 6.3.5.2
   ATP + Ammonium + Xanthosine 5'-phosphate → AMP + GMP + 2 H+ + Diphosphate  (cytosol)
   Genes: WP_093351978.1 or WP_093352207.1

21. GMP synthase, EC 6.3.5.2
   ATP + L-Glutamine + H2O + Xanthosine 5'-phosphate → AMP + L-Glutamate + GMP + 2 H+ + Diphosphate  (cytosol)
   Genes: WP_093347768.1 or WP_093351978.1 or WP_093352207.1

22. Orotidine-5'-phosphate decarboxylase, EC 4.1.1.23
   H+ + Orotidine 5'-phosphate → CO2 + UMP  (cytosol)
   Genes: WP_093344483.1

23. Phosphoribosylaminoimidazolesuccinocarboxamide synthase, EC 6.3.2.6
   5-amino-1-(5-phospho-D-ribosyl)imidazole-4-carboxylate + L-Aspartate + ATP → (S)-2-[5-Amino-1-(5-phospho-D-ribosyl)imidazole-4-carboxamido]succinate + ADP + H+ + Phosphate  (cytosol)
   Genes: WP_093343351.1